# Pinene, camphor and geraniol degradation - Fuerstiella marisgermanici
KEGG pathway fmr00907
Organism: Fuerstiella marisgermanici (Prokaryotes > Bacteria > Planctomycetota > Fuerstiella)
Genes are placed on KEGG's reference pathway by orthology. The organism may not use every step.
Class: Metabolism > Metabolism of terpenoids and polyketides

Reactions:
  (2E)-5-Methylhexa-2,4-dienoyl-CoA => 3-Hydroxy-5-methylhex-4-enoyl-CoA. (2E)-5-Methylhexa-2,4-dienoyl-CoA + H2O <=> 3-Hydroxy-5-methylhex-4-enoyl-CoA (R08093, EC 4.2.1.17). Catalysed by 3-hydroxyacyl-CoA dehydrogenase / enoyl-CoA hydratase / 3-hydroxybutyryl-CoA epimerase: fadJ (Fuma_00227).
  3-Hydroxy-5-methylhex-4-enoyl-CoA => 5-Methyl-3-oxo-4-hexenoyl-CoA. 3-Hydroxy-5-methylhex-4-enoyl-CoA + NAD+ <=> 5-Methyl-3-oxo-4-hexenoyl-CoA + NADH + H+ (R08094, EC 1.1.1.35). Catalysed by 3-hydroxyacyl-CoA dehydrogenase / enoyl-CoA hydratase / 3-hydroxybutyryl-CoA epimerase: fadJ.
  cis-2-Methyl-5-isopropylhexa-2,5-dienoyl-CoA => 3-Hydroxy-2,6-dimethyl-5-methylene-heptanoyl-CoA. cis-2-Methyl-5-isopropylhexa-2,5-dienoyl-CoA + H2O <=> 3-Hydroxy-2,6-dimethyl-5-methylene-heptanoyl-CoA (R06411, EC 4.2.1.17). Catalysed by 3-hydroxyacyl-CoA dehydrogenase / enoyl-CoA hydratase / 3-hydroxybutyryl-CoA epimerase: fadJ.
  trans-2-Methyl-5-isopropylhexa-2,5-dienoyl-CoA => 3-Hydroxy-2,6-dimethyl-5-methylene-heptanoyl-CoA. trans-2-Methyl-5-isopropylhexa-2,5-dienoyl-CoA + H2O <=> 3-Hydroxy-2,6-dimethyl-5-methylene-heptanoyl-CoA (R06412, EC 4.2.1.17). Catalysed by 3-hydroxyacyl-CoA dehydrogenase / enoyl-CoA hydratase / 3-hydroxybutyryl-CoA epimerase: fadJ.
